Coenzyme A biosynthesis in Fulvimarina pelagi HTCC2506

Class: Cofactor biosynthesis. Proteins placed by automatic annotation (unreviewed entries).

Sub-pathway: CoA from (R)-pantothenate
Step 1 of 5: pantothenate kinase (EC 2.7.1.33). Genes: coaA (FP2506_03770, Q0FZG4)
  (R)-pantothenate + ATP = (R)-4'-phosphopantothenate + ADP + H(+) [RHEA:16373]
Step 3 of 5: phosphopantothenoylcysteine decarboxylase (EC 4.1.1.36); phosphopantothenate--cysteine ligase (CTP) (EC 6.3.2.5). Genes: coaBC (FP2506_08796, Q0G5Y7)
  N-[(R)-4-phosphopantothenoyl]-L-cysteine + H(+) = (R)-4'-phosphopantetheine + CO2 [RHEA:16793]
  (R)-4'-phosphopantothenate + L-cysteine + CTP = N-[(R)-4-phosphopantothenoyl]-L-cysteine + CMP + diphosphate + H(+) [RHEA:19397]
Step 4 of 5: pantetheine-phosphate adenylyltransferase (EC 2.7.7.3). Genes: coaD (FP2506_03459, Q0G041)
  (R)-4'-phosphopantetheine + ATP + H(+) = 3'-dephospho-CoA + diphosphate [RHEA:19801]
Step 5 of 5: dephospho-CoA kinase (EC 2.7.1.24). Genes: coaE (FP2506_17739, Q0FY00)
  3'-dephospho-CoA + ATP = ADP + CoA + H(+) [RHEA:18245]
